4 hydroxyphenylacetate catabolism in Ornithinibacillus contaminans DSM 22953
Subsystem of EMBL GEMs Ornithinibacillus contaminans DSM 22953, a genome-scale metabolic model of Ornithinibacillus contaminans DSM 22953. It holds 8 reactions and 6 genes.
The model file names no subsystems; reactions are grouped by the subsystem or pathway that their identifiers have in BiGG, VMH, KEGG or MetaCyc, so a group may be only a fragment of its pathway.

- Flavin adenine dinucleotide reduced + O2 + 4-Hydroxyphenylacetate => Flavin adenine dinucleotide oxidized + H2O + 3-4-Dihydroxyphenylacetate in the cytosol. 4 hydroxyphenylacetate 3 monooxygenase FADH2 (EC 1.14.14.9), encoded by WP_047981758.1.
- O2 + 3-4-Dihydroxyphenylacetate => H+ + 2-Hydroxy-5-carboxymethylmuconate-Semialdehyde in the cytosol. 3 4 dihydroxyphenylacetate 2 3 dioxygenase (EC 1.13.11.15), no gene assigned.
- H2O + Nicotinamide adenine dinucleotide + 2-Hydroxy-5-carboxymethylmuconate-Semialdehyde => 2 H+ + Nicotinamide adenine dinucleotide - reduced + 5-Carboxymethyl-2-hydroxymuconate in the cytosol. 4 carboxy 2 hydroxymuconate 6 semialdehyde dehydrogenase (EC 1.2.1.60), encoded by WP_047981759.1.
- 5-Carboxymethyl-2-hydroxymuconate => 5-Carboxy-2-oxohept-3-enedioate in the cytosol. 5 carboxymethyl 2 hydroxymuconate delta isomerase (EC 5.3.3.10), encoded by WP_047981752.1.
- H+ + 5-Carboxy-2-oxohept-3-enedioate => CO2 + 2-Hydroxyhepta-2-4-dienedioate in the cytosol. 5 carboxy 2 oxohept 3 enedioate decarboxylation, encoded by WP_047980340.1 or WP_047981753.1 or WP_053071950.1.
- H2O + 2-Hydroxyhepta-2-4-dienedioate => 4-Hydroxy-2-ketopimelate in the cytosol. 2hh24dd hydratase, no gene assigned.
- 4-Hydroxy-2-ketopimelate => Pyruvate + Succinic semialdehyde in the cytosol. 4h2kpi Lyase (EC 4.1.2.52), no gene assigned.
- H+ + Nicotinamide adenine dinucleotide - reduced + O2 + 4-Hydroxyphenylacetate => H2O + Nicotinamide adenine dinucleotide + 3-4-Dihydroxyphenylacetate in the cytosol. 4 hydroxyphenylacetate 3 monooxygenase nadh (EC 1.14.14.9), encoded by WP_047981758.1.